Organism: Salsuginibacillus halophilus. Proteins placed by automatic annotation (unreviewed entries).

Member: D-alanine--D-alanine ligase (EC 6.3.2.4). Genes: ddl (B0H94_12218, A0A2P8H3N3)
  2 D-alanine + ATP = D-alanyl-D-alanine + ADP + phosphate + H(+) [RHEA:11224]
Member: UDP-N-acetylmuramate dehydrogenase (EC 1.3.1.98). Genes: murB (B0H94_10245, A0A2P8HX20)
  UDP-N-acetyl-alpha-D-muramate + NADP(+) = UDP-N-acetyl-3-O-(1-carboxyvinyl)-alpha-D-glucosamine + NADPH + H(+) [RHEA:12248]
Member: glutamate racemase (EC 5.1.1.3). Genes: murI (B0H94_10979, A0A2P8HCQ7)
  L-glutamate = D-glutamate [RHEA:12813]
Member: UDP-N-acetylmuramoyl-L-alanine--D-glutamate ligase (EC 6.3.2.9). Genes: murD (B0H94_10248, A0A2P8HX33)
  UDP-N-acetyl-alpha-D-muramoyl-L-alanine + D-glutamate + ATP = UDP-N-acetyl-alpha-D-muramoyl-L-alanyl-D-glutamate + ADP + phosphate + H(+) [RHEA:16429]
Member: UDP-N-acetylglucosamine 1-carboxyvinyltransferase (EC 2.5.1.7). Genes: murA (B0H94_10624, A0A2P8HHU6), murA (B0H94_10673, A0A2P8HHX6)
  phosphoenolpyruvate + UDP-N-acetyl-alpha-D-glucosamine = UDP-N-acetyl-3-O-(1-carboxyvinyl)-alpha-D-glucosamine + phosphate [RHEA:18681]
Member: UDP-N-acetylmuramate--L-alanine ligase (EC 6.3.2.8). Genes: murC (B0H94_108158, A0A2P8HEC7)
  UDP-N-acetyl-alpha-D-muramate + L-alanine + ATP = UDP-N-acetyl-alpha-D-muramoyl-L-alanine + ADP + phosphate + H(+) [RHEA:23372]
Member: UDP-N-acetylmuramoyl-L-alanyl-D-glutamate--2,6-diaminopimelate ligase (EC 6.3.2.13). Genes: murE (B0H94_10250, A0A2P8HX62)
  UDP-N-acetyl-alpha-D-muramoyl-L-alanyl-D-glutamate + meso-2,6-diaminopimelate + ATP = UDP-N-acetyl-alpha-D-muramoyl-L-alanyl-gamma-D-glutamyl-meso-2,6-diaminopimelate + ADP + phosphate + H(+) [RHEA:23676]
Member: phospho-N-acetylmuramoyl-pentapeptide-transferase (EC 2.7.8.13). Genes: mraY (B0H94_10249, A0A2P8HX01)
  UDP-N-acetyl-alpha-D-muramoyl-L-alanyl-gamma-D-glutamyl-meso-2,6-diaminopimeloyl-D-alanyl-D-alanine + di-trans,octa-cis-undecaprenyl phosphate = di-trans,octa-cis-undecaprenyl diphospho-N-acetyl-alpha-D-muramoyl-L-alanyl-D-glutamyl-meso-2,6-diaminopimeloyl-D-alanyl-D-alanine + UMP [RHEA:28386]
Member: undecaprenyldiphospho-muramoylpentapeptide beta-N-acetylglucosaminyltransferase (EC 2.4.1.227). Genes: murG (B0H94_10246, A0A2P8HX18)
  di-trans,octa-cis-undecaprenyl diphospho-N-acetyl-alpha-D-muramoyl-L-alanyl-D-glutamyl-meso-2,6-diaminopimeloyl-D-alanyl-D-alanine + UDP-N-acetyl-alpha-D-glucosamine = di-trans,octa-cis-undecaprenyl diphospho-[N-acetyl-alpha-D-glucosaminyl-(1->4)]-N-acetyl-alpha-D-muramoyl-L-alanyl-D-glutamyl-meso-2,6-diaminopimeloyl-D-alanyl-D-alanine + UDP + H(+) [RHEA:31227]
Other members. Genes: B0H94_11616 (A0A2P8H7V9), B0H94_111125 (A0A2P8HAT7), B0H94_106209 (A0A2P8HIA7), B0H94_10252 (A0A2P8HX22), B0H94_10251 (A0A2P8HX87), B0H94_10123 (A0A2P8HY20)

Pathway: peptidoglycan biosynthesis (cell wall biogenesis) in Salsuginibacillus halophilus.
